A KEGG organism pathway
Organism: Deferribacter desulfuricans (Prokaryotes > Bacteria > Deferribacterota > Deferribacter)
Derived from the reference map by orthology, which does not show that the pathway is active here.

Interactions and regulation (reference wiring, genes placed by orthology)
- Key: -> activation, -| inhibition, => induced expression, =| repressed expression, --- binding, -+- dissociation, ..> indirect effect, -/- lost interaction, ... state change.
- DEFDS_0424 [cheA] group (DEFDS_0424 [cheA], DEFDS_1204 [cheA], DEFDS_2008 [cheA], DEFDS_P186 [cheA]) -> DEFDS_0422 [cheY] group (DEFDS_0422 [cheY], DEFDS_1200 [cheY], DEFDS_1203 [cheY], DEFDS_P185 [cheY]); DEFDS_0419 [cheB] group (DEFDS_0419 [cheB], DEFDS_1198 [cheB], DEFDS_2009 [cheB], DEFDS_0701 [cheB]); DEFDS_0276 [cheV]/DEFDS_P184 [cheV] (phosphorylation)
- DEFDS_0419 [cheB] group -> DEFDS_0640 [mcp] group (DEFDS_0640 [mcp], DEFDS_0797 [mcp], DEFDS_0847 [mcp], DEFDS_1196 [mcp], DEFDS_1544 [mcp], DEFDS_1596 [mcp], DEFDS_1855 [mcp], DEFDS_P172 [mcp], DEFDS_P173 [mcp]) (demethylation, inhibition)
- DEFDS_0640 [mcp] group -> the complex of DEFDS_1197 [cheW] group (DEFDS_1197 [cheW], DEFDS_1214 [cheW], DEFDS_0162 [cheW], DEFDS_P182 [cheW]) + DEFDS_0424 [cheA] group
- DEFDS_0422 [cheY] group ..> the complex of fliN + fliM + fliG
- the complex of fliN + fliM + fliG ..> the complex of motA + motB
- DEFDS_0431 [cheR] group (DEFDS_0431 [cheR], DEFDS_1202 [cheR], DEFDS_1209 [cheR], DEFDS_2011 [cheR], DEFDS_0950 [cheR], DEFDS_0702 [cheR]) -> DEFDS_0640 [mcp] group (methylation, inhibition)
- DEFDS_0111 [cheX]/DEFDS_P148 [cheX] -| DEFDS_0422 [cheY] group (dephosphorylation)
- fliN -| DEFDS_0422 [cheY] group (dephosphorylation)
- Dipeptide -> DEFDS_2068 [dppA]

Genes
- DEFDS_0640: conserved hypothetical protein [K03406]
- DEFDS_0797: methyl-accepting chemotaxis protein [K03406]
- DEFDS_0847: conserved hypothetical protein [K03406]
- DEFDS_1196: methyl-accepting chemotaxis protein [K03406]
- DEFDS_1544: methyl-accepting chemotaxis protein [K03406]
- DEFDS_1596: conserved hypothetical protein [K03406]
- DEFDS_1855: methyl-accepting chemotaxis protein [K03406]
- DEFDS_P172: methyl-accepting chemotaxis protein [K03406]
- DEFDS_P173: methyl-accepting chemotaxis protein [K03406]
- DEFDS_2068: peptide/nickel ABC transporter, substrate-binding protein [K12368]
- DEFDS_0424: two-component system, chemotaxis family, sensor kinase CheA [K03407; EC 2.7.13.3]
- DEFDS_1204: two-component system, chemotaxis family, sensor kinase CheA [K03407; EC 2.7.13.3]
- DEFDS_2008: conserved hypothetical protein [K03407; EC 2.7.13.3]
- DEFDS_P186: two-component system, chemotaxis family, sensor kinase CheA [K03407; EC 2.7.13.3]
- DEFDS_1197: conserved hypothetical protein [K03408]
- DEFDS_1214: purine-binding chemotaxis protein CheW [K03408]
- DEFDS_0162: purine-binding chemotaxis protein CheW [K03408]
- DEFDS_P182: conserved hypothetical protein [K03408]
- DEFDS_0422: two-component system, chemotaxis family, response regulator CheY [K03413]
- DEFDS_1200: two-component system, chemotaxis family, response regulator CheY [K03413]
- DEFDS_1203: two-component system, chemotaxis family, response regulator CheY [K03413]
- DEFDS_P185: two-component system, chemotaxis family, response regulator CheY [K03413]
- DEFDS_0111: conserved hypothetical protein [K03409]
- DEFDS_P148: conserved hypothetical protein [K03409]
- DEFDS_0419: chemotaxis-specific methylesterase CheB [K03412; EC 3.1.1.61, 3.5.1.44]
- DEFDS_1198: chemotaxis-specific methylesterase CheB [K03412; EC 3.1.1.61, 3.5.1.44]
- DEFDS_2009: conserved hypothetical protein [K03412; EC 3.1.1.61, 3.5.1.44]
- DEFDS_0701: conserved hypothetical protein [K03412; EC 3.1.1.61, 3.5.1.44]
- DEFDS_0276: two-component system, chemotaxis family, response regulator CheV [K03415]
- DEFDS_P184: two-component system, chemotaxis family, response regulator CheV [K03415]
- DEFDS_0431: chemotaxis protein methyltransferase CheR [K00575; EC 2.1.1.80]
- DEFDS_1202: chemotaxis protein methyltransferase CheR [K00575; EC 2.1.1.80]
- DEFDS_1209: conserved hypothetical protein [K00575; EC 2.1.1.80]
- DEFDS_2011: conserved hypothetical protein [K00575; EC 2.1.1.80]
- DEFDS_0950: hypothetical protein [K00575; EC 2.1.1.80]
- DEFDS_0702: hypothetical protein [K00575; EC 2.1.1.80]
- fliG (DEFDS_0523): flagellar motor switch protein FliG [K02410]
- fliM (DEFDS_0420): flagellar motor switch protein FliM [K02416]
- fliN (DEFDS_0421): flagellar motor switch protein FliN/FliY [K02417]
- motA (DEFDS_1719): flagellar motor protein MotA [K02556]
- motB (DEFDS_1718): flagellar motor protein MotB [K02557]

Name of this pathway: Bacterial chemotaxis - Deferribacter desulfuricans
KEGG pathway ddf02030
Class: Cellular Processes > Cell motility
